A KEGG organism pathway
Organism: Gluconobacter albidus (Prokaryotes > Bacteria > Alphaproteobacteria > Gluconobacter)
Derived from the reference map by orthology, which does not show that the pathway is active here.

## Reactions
L-Leucine <=> 4-Methyl-2-oxopentanoate. L-Leucine + 2-Oxoglutarate <=> 4-Methyl-2-oxopentanoate + L-Glutamate (R01090, EC 2.6.1.42). Catalysed by branched-chain amino acid aminotransferase: A0U94_09255.
Enzyme N6-(dihydrolipoyl)lysine => Enzyme N6-(lipoyl)lysine. Enzyme N6-(dihydrolipoyl)lysine + NAD+ <=> Enzyme N6-(lipoyl)lysine + NADH + H+ (R07618, EC 1.8.1.4). Catalysed by dihydrolipoyl dehydrogenase: A0U94_06340.
(S)-3-Hydroxyisobutyrate <=> (S)-Methylmalonate semialdehyde. (S)-3-Hydroxyisobutyrate + NAD+ <=> (S)-Methylmalonate semialdehyde + NADH + H+ (R05066, EC 1.1.1.31). Catalysed by 3-hydroxyisobutyrate dehydrogenase: A0U94_03110.
L-Valine <=> 3-Methyl-2-oxobutanoic acid. L-Valine + 2-Oxoglutarate <=> 3-Methyl-2-oxobutanoic acid + L-Glutamate (R01214, EC 2.6.1.42). Catalysed by branched-chain amino acid aminotransferase: A0U94_09255.
L-Isoleucine <=> (S)-3-Methyl-2-oxopentanoic acid. L-Isoleucine + 2-Oxoglutarate <=> (S)-3-Methyl-2-oxopentanoic acid + L-Glutamate (R02199, EC 2.6.1.42). Catalysed by branched-chain amino acid aminotransferase: A0U94_09255.

The pathway described above: Valine, leucine and isoleucine degradation - Gluconobacter albidus
KEGG pathway gal00280
Class: Metabolism > Amino acid metabolism
